Lipids in Patulibacter minatonensis DSM 18081
Subsystem of EMBL GEMs Patulibacter minatonensis DSM 18081, a genome-scale metabolic model of Patulibacter minatonensis DSM 18081. It holds 5 reactions and 5 genes.
The model file names no subsystems; reactions are grouped by the subsystem or pathway that their identifiers have in BiGG, VMH, KEGG or MetaCyc, so a group may be only a fragment of its pathway.

1. Acetyl CoA C acyltransferase  decanoyl CoA, EC 2.3.1.16
   Acetyl-CoA + Decanoyl CoA ⇌ 3-Oxododecanoyl-CoA + CoA  (cytosol)
   Genes: WP_036725208.1

2. Acetyl CoA C acyltransferase  dodecanoyl CoA
   Acetyl-CoA + Dodecanoyl CoA n C120CoA ⇌ 3-Oxotetradecanoyl-CoA + CoA  (cytosol)
   Genes: WP_036725208.1

3. Acyl CoA dehydrogenase  2 methylbutnoyl CoA, EC 1.3.99.2
   O2 + 2 2-Methylbutanoyl-CoA → 2 H2O + 2 Trans-2-Methylbut-2-enoyl-CoA  (cytosol)
   Genes: WP_026912395.1 or WP_051472031.1 or WP_051472443.1

4. Acyl CoA dehydrogenase  decanoyl CoA, EC 1.1.1, 1.3.99.3
   NAD+ + Decanoyl CoA ⇌ Trans-Dec-2-enoyl-CoA + H+ + NADH  (cytosol)
   Genes: WP_026911402.1 or WP_026912395.1

5. Acyl CoA dehydrogenase  dodecanoyl CoA
   NAD+ + Dodecanoyl CoA n C120CoA ⇌ H+ + NADH + Trans Dodec 2 enoyl CoA  (cytosol)
   Genes: WP_026911402.1 or WP_026912395.1